Organism: Candidate division TM6 bacterium GW2011 GWF2 28 16, genome GCA_001029715.1 (Other_Bacteria); 3 of 14 orthologous groups of one pathway present.

- GlnS, Glutamyl-tRNA synthetase (COG0008; EC 6.1.1.17): US01_C0001G0426 (AKM81377.1, 478 aa)
- FldA, Protoporphyrinogen IX dehydrogenase (menaquionone) (COG0716; EC 1.3.5.3): US01_C0001G0687 (AKM81618.1, 165 aa)
- HemY, Protoporphyrinogen IX oxidase (COG1232; EC 1.3.3.4): US01_C0001G0722 (AKM81649.1, 431 aa)
Not found in this genome: HemA (COG0373), HemL (COG0001), HemB (COG0113), HemC (COG0181), HemD (COG1587), HemE (COG0407), HemF (COG0408), HemN (COG0635), HemJ (COG1981), HemH (COG0276), CysG2 (COG1648)

Pathway or system: Heme biosynthesis.
